Pathway: beta-Alanine metabolism - Propithecus coquereli (Coquerel's sifaka)
KEGG pathway pcoq00410
Organism: Propithecus coquereli (Coquerel's sifaka) (Eukaryotes > Animals > Mammals > Primates)
Derived from the reference map by orthology, which does not show that the pathway is active here.
Class: Metabolism > Metabolism of other amino acids

Malonate semialdehyde pathway, propanoyl-CoA => acetyl-CoA (module M00013, partly present)
1) Propanoyl-CoA <=> Propenoyl-CoA. Electron-transferring flavoprotein + Propanoyl-CoA <=> Reduced electron-transferring flavoprotein + Propenoyl-CoA (R04432, EC 1.3.8.1). Catalysed by butyryl-CoA dehydrogenase: ACADS (105815089). Alternatively: Propanoyl-CoA + Oxygen <=> Propenoyl-CoA + Hydrogen peroxide (R12356, EC 1.3.3.6). Catalysed by acyl-CoA oxidase: ACOX3 (105818917), ACOX1 (105824705).
2) Propenoyl-CoA <=> 3-Hydroxypropionyl-CoA. 3-Hydroxypropionyl-CoA <=> Propenoyl-CoA + H2O (R03045, EC 4.2.1.17). Catalysed by enoyl-CoA hydratase: ECHS1 (105823476); enoyl-CoA hydratase / 3-hydroxyacyl-CoA dehydrogenase / 3,2-trans-enoyl-CoA isomerase: EHHADH (105808288); enoyl-CoA hydratase / long-chain 3-hydroxyacyl-CoA dehydrogenase: HADHA (105816928).
3) 3-Hydroxypropionyl-CoA <=> 3-Hydroxypropanoate. 3-Hydroxypropanoate + CoA <=> 3-Hydroxypropionyl-CoA + H2O (R03158, EC 3.1.2.4). Catalysed by 3-hydroxyisobutyryl-CoA hydrolase: 105819134, HIBCH (105813275).
4) 3-Hydroxypropanoate <=> 3-Oxopropanoate. Reaction R01608. No gene is listed for this step.
5) 3-Oxopropanoate => Acetyl-CoA. 3-Oxopropanoate + CoA + NAD+ <=> Acetyl-CoA + CO2 + NADH + H+ (R00705, EC 1.2.1.18, 1.2.1.27). Catalysed by malonate-semialdehyde dehydrogenase (acetylating) / methylmalonate-semialdehyde dehydrogenase: ALDH6A1 (105819880). Alternatively: 3-Oxopropanoate + CoA + NADP+ <=> Acetyl-CoA + CO2 + NADPH + H+ (R00706, EC 1.2.1.18). Catalysed by malonate-semialdehyde dehydrogenase (acetylating) / methylmalonate-semialdehyde dehydrogenase: ALDH6A1.

Further reactions
beta-Alanine <=> 3-Oxopropanoate. beta-Alanine + 2-Oxoglutarate <=> 3-Oxopropanoate + L-Glutamate (R00908, EC 2.6.1.19). Catalysed by 4-aminobutyrate aminotransferase / (S)-3-amino-2-methylpropionate transaminase: ABAT (105813146).
beta-Alanine <=> beta-Alanyl-L-lysine. ATP + L-Lysine + beta-Alanine <=> ADP + Orthophosphate + beta-Alanyl-L-lysine (R00910, EC 6.3.2.11). Catalysed by carnosine synthase: CARNS1 (105827361).
beta-Alanine => beta-Alanyl-L-arginine. ATP + L-Arginine + beta-Alanine <=> ADP + Orthophosphate + beta-Alanyl-L-arginine (R00912, EC 6.3.2.11). Catalysed by carnosine synthase: CARNS1.
beta-Alanine => Carnosine. ATP + L-Histidine + beta-Alanine <=> ADP + Orthophosphate + Carnosine (R01164, EC 6.3.2.11). Catalysed by carnosine synthase: CARNS1.
Carnosine => beta-Alanine + L-Histidine. Carnosine + H2O <=> beta-Alanine + L-Histidine (R01166, EC 3.4.13.18, 3.4.13.20). Catalysed by beta-Ala-His dipeptidase: CNDP1 (105814010); cytosolic nonspecific dipeptidase: CNDP2 (105814014).
beta-Alanine => beta-Alanyl-N(pi)-methyl-L-histidine. ATP + N(pi)-Methyl-L-histidine + beta-Alanine <=> ADP + Orthophosphate + beta-Alanyl-N(pi)-methyl-L-histidine (R03286, EC 6.3.2.11). Catalysed by carnosine synthase: CARNS1.
beta-Alanyl-N(pi)-methyl-L-histidine => beta-Alanine. beta-Alanyl-N(pi)-methyl-L-histidine + H2O <=> beta-Alanine + N(pi)-Methyl-L-histidine (R03288, EC 3.4.13.20). Catalysed by beta-Ala-His dipeptidase: CNDP1.
L-Aspartate => beta-Alanine. L-Aspartate <=> beta-Alanine + CO2 (R00489, EC 4.1.1.11, 4.1.1.15). Catalysed by glutamate decarboxylase: GAD2 (105818759), GAD1 (105815588); sulfinoalanine decarboxylase / aspartate 1-decarboxylase: CSAD (105818485), GADL1 (105810541).
Malonyl-CoA => Acetyl-CoA. Malonyl-CoA <=> Acetyl-CoA + CO2 (R00233, EC 4.1.1.9). Catalysed by malonyl-CoA decarboxylase: MLYCD (105813498).
5,6-Dihydrouracil <=> 3-Ureidopropionate. 5,6-Dihydrouracil + H2O <=> 3-Ureidopropionate (R02269, EC 3.5.2.2). Catalysed by dihydropyrimidinase: DPYS (105811167).
3-Ureidopropionate <=> beta-Alanine. 3-Ureidopropionate + H2O <=> beta-Alanine + CO2 + Ammonia (R00905, EC 3.5.1.6). Catalysed by beta-ureidopropionase: UPB1 (105823735).
Spermine => Spermidine + 3-Aminopropanal. Spermine + Oxygen + H2O <=> Spermidine + 3-Aminopropanal + Hydrogen peroxide (R09076, EC 1.5.3.16). Catalysed by spermine oxidase: SMOX (105806211).
3-Aminopropanal => beta-Alanine. 3-Aminopropanal + NAD+ + H2O <=> beta-Alanine + NADH + H+ (R00904, EC 1.2.1.3, 1.2.1.5). Catalysed by aldehyde dehydrogenase (NAD+): ALDH2 (105825631), ALDH3A2 (105816104), ALDH1B1 (105805413); aldehyde dehydrogenase (NAD(P)+): 105827368, ALDH3B1 (105827414), ALDH3A1 (105816079); aldehyde dehydrogenase family 9 member A1: ALDH9A1 (105806446); aldehyde dehydrogenase family 7 member A1: ALDH7A1 (105826344).
4-Aminobutyraldehyde => 4-Aminobutanoate. 4-Aminobutyraldehyde + NAD+ + H2O <=> 4-Aminobutanoate + NADH + H+ (R02549, EC 1.2.1.3). Catalysed by aldehyde dehydrogenase (NAD+): ALDH2, ALDH3A2, ALDH1B1; aldehyde dehydrogenase family 9 member A1: ALDH9A1; aldehyde dehydrogenase family 7 member A1: ALDH7A1.
1,3-Diaminopropane => 3-Aminopropanal. 1,3-Diaminopropane + Oxygen + H2O <=> 3-Aminopropanal + Ammonia + Hydrogen peroxide (R03139, EC 1.4.3.21). Catalysed by primary-amine oxidase: AOC2 (105820243).

Compounds on the reference map, across all species
Acetyl-CoA; L-Aspartate; Malonyl-CoA; beta-Alanine; Propanoyl-CoA; Uracil; L-Histidine; 3-Oxopropanoate; Spermidine; 4-Aminobutanoate; Malonate; Carnosine; 5,6-Dihydrouracil; 4-Aminobutyraldehyde; Spermine; Propynoate; Pantothenate; Propenoyl-CoA; 1,3-Diaminopropane; 3-Hydroxypropanoate; N-Acetyl-beta-alanine; beta-Alanyl-N(pi)-methyl-L-histidine; beta-Alanyl-CoA; 3-Ureidopropionate; D-4'-Phosphopantothenate; Quinolinate; beta-Alanyl-L-arginine; beta-Alanyl-L-lysine; 3-Aminopropanal; 3-Hydroxypropionyl-CoA; beta-Nitropropanoate; 3-Aminopropiononitrile

Related pathways
Fatty acid biosynthesis; Pyrimidine metabolism; Alanine, aspartate and glutamate metabolism; Arginine and proline metabolism; Propanoate metabolism; Pantothenate and CoA biosynthesis
